beta-Alanine metabolism - Botrimarina mediterranea
KEGG pathway bmei00410
Organism: Botrimarina mediterranea (Prokaryotes > Bacteria > Planctomycetota > Botrimarina)
The steps and any description are KEGG's general ones. This genome's genes are matched to them by orthology.
Class: Metabolism > Metabolism of other amino acids

Pyrimidine degradation, uracil => beta-alanine, thymine => 3-aminoisobutanoate (module M00046, partly present):
1. Uracil <=> 5,6-Dihydrouracil. 5,6-Dihydrouracil + NAD+ <=> Uracil + NADH + H+ (R00977, EC 1.3.1.1). Catalysed by dihydropyrimidine dehydrogenase (NAD+) subunit PreA: preA (Spa11_23770).
2. 5,6-Dihydrouracil <=> 3-Ureidopropionate. 5,6-Dihydrouracil + H2O <=> 3-Ureidopropionate (R02269, EC 3.5.2.2). Catalysed by dihydropyrimidinase: Spa11_23750.
3. 3-Ureidopropionate <=> beta-Alanine. 3-Ureidopropionate + H2O <=> beta-Alanine + CO2 + Ammonia (R00905, EC 3.5.1.6). Catalysed by beta-ureidopropionase: Spa11_23810; beta-ureidopropionase / N-carbamoyl-L-amino-acid hydrolase: Spa11_23690.
4. New starting compound: Thymine => (R)-5,6-Dihydrothymine. (R)-5,6-Dihydrothymine + NAD+ <=> Thymine + NADH + H+ (R11026, EC 1.3.1.1). Catalysed by dihydropyrimidine dehydrogenase (NAD+) subunit PreA: preA.
5. (R)-5,6-Dihydrothymine => (R)-3-Ureidoisobutyrate. (R)-5,6-Dihydrothymine + H2O <=> (R)-3-Ureidoisobutyrate (R03055, EC 3.5.2.2). Catalysed by dihydropyrimidinase: Spa11_23750.
6. (R)-3-Ureidoisobutyrate => (R)-3-Amino-2-methylpropanoate. (R)-3-Ureidoisobutyrate + H2O <=> (R)-3-Amino-2-methylpropanoate + CO2 + Ammonia (R04666, EC 3.5.1.6). Catalysed by beta-ureidopropionase: Spa11_23810; beta-ureidopropionase / N-carbamoyl-L-amino-acid hydrolase: Spa11_23690.

Further reactions:
* Propenoyl-CoA <=> 3-Hydroxypropionyl-CoA. 3-Hydroxypropionyl-CoA <=> Propenoyl-CoA + H2O (R03045, EC 4.2.1.17). Catalysed by 3-hydroxyacyl-CoA dehydrogenase / enoyl-CoA hydratase / 3-hydroxybutyryl-CoA epimerase / enoyl-CoA isomerase: fadB (Spa11_03760).
* 3-Oxopropanoate => Acetyl-CoA. 3-Oxopropanoate + CoA + NAD+ <=> Acetyl-CoA + CO2 + NADH + H+ (R00705, EC 1.2.1.18, 1.2.1.27). Catalysed by malonate-semialdehyde dehydrogenase (acetylating) / methylmalonate-semialdehyde dehydrogenase: iolA (Spa11_23820).
* 3-Oxopropanoate => Acetyl-CoA. 3-Oxopropanoate + CoA + NADP+ <=> Acetyl-CoA + CO2 + NADPH + H+ (R00706, EC 1.2.1.18). Catalysed by malonate-semialdehyde dehydrogenase (acetylating) / methylmalonate-semialdehyde dehydrogenase: iolA.
* beta-Alanine <=> 3-Oxopropanoate. beta-Alanine + 2-Oxoglutarate <=> 3-Oxopropanoate + L-Glutamate (R00908, EC 2.6.1.19). Catalysed by 4-aminobutyrate aminotransferase: davT_1 (Spa11_29880); 4-aminobutyrate aminotransferase / (S)-3-amino-2-methylpropionate transaminase / 5-aminovalerate transaminase: davT_2 (Spa11_29890).
* beta-Alanine => Pantothenate. ATP + (R)-Pantoate + beta-Alanine <=> AMP + Diphosphate + Pantothenate (R02473, EC 6.3.2.1). Catalysed by pantoate--beta-alanine ligase: panC (Spa11_44210).
* 3-Aminopropanal => beta-Alanine. 3-Aminopropanal + NAD+ + H2O <=> beta-Alanine + NADH + H+ (R00904, EC 1.2.1.3). Catalysed by aldehyde dehydrogenase (NAD+): puuC (Spa11_01410).
* 4-Aminobutyraldehyde => 4-Aminobutanoate. 4-Aminobutyraldehyde + NAD+ + H2O <=> 4-Aminobutanoate + NADH + H+ (R02549, EC 1.2.1.3). Catalysed by aldehyde dehydrogenase (NAD+): puuC.
